One subsystem of 1986146.3 (emmamglass/ProbioticsAndWomensHealth), a genome-scale metabolic model of Desulfobulbus oralis: 18 reactions and 21 genes.
The model file names no subsystems; reactions are grouped by the subsystem or pathway that their identifiers have in BiGG, VMH, KEGG or MetaCyc, so a group may be only a fragment of its pathway.
Gene identifiers with a prefix, such as deo:CAY53_07040, appear to be sequence matches in KEGG and can belong to other species.

1. Udp-2,3-Bis(3-Hydroxytetradecanoyl)Glucosamine:2,3-Bis-(3-Hydroxytetradecanoyl)-Alpha-D-Glucosaminyl-1-Phosphate 2,3-Bis(3-Hydroxytetradecanoyl)-Glucosaminyltransferase, EC 2.4.1.182
   UDP-2,3-bis(3-hydroxytetradecanoyl)glucosamine + Lipid X <-> Lipid A disaccharide + UDP  (cytosol)
   Genes: deo:CAY53_07040 or hmc:HYPMC_2860 or bacc:BRDCF_p905

2. Lipid-A 4'-Kinase, EC 2.7.1.130
   ATP + Lipid A disaccharide <-> Lipid IV(A) + ADP + H+  (cytosol)
   Genes: vei:Veis_4893 or deo:CAY53_02655

3. Cmp-3-Deoxy-D-Manno-Oct-2-Ulosonate:Lipid Iva 3-Deoxy-D-Manno-Oct-2-Ulosonate Transferase, EC 2.4.99.12
   CMP-KDO + Lipid IV(A) <-> KDO-lipid IV(A) + CMP + H+  (cytosol)
   Genes: deo:CAY53_00580 or hhl:Halha_2401 or rva:Rvan_1735 or deo:CAY53_11065 or hor:Hore_18890

4. Cmp-3-Deoxy-D-Manno-Oct-2-Ulosonate:(Kdo)-Lipid Iva 3-Deoxy-D-Manno-Oct-2-Ulosonate Transferase, EC 2.4.99.13
   CMP-KDO + KDO-lipid IV(A) <-> kdo2-lipid iva + CMP + H+  (cytosol)
   Genes: deo:CAY53_00580 or hhl:Halha_2401 or rva:Rvan_1735 or deo:CAY53_11065 or hor:Hore_18890

5. LAUROYLACYLTRAN-RXN, EC 2.3.1.-, 2.3.1.241
   kdo2-lipid iva + Dodecanoyl-ACP <-> Lauroyl-KDO2-lipid IV(A) + ACP  (cytosol)
   Genes: cch:Cag_1483

6. (R)-3-Hydroxytetradecanoly-[Acyl-Carrier-Protein]:Udp-N-Acetyl-Glucosamine 3-O-(3-Hydroxytetradecanoyl)Transferase, EC 2.3.1.129
   UDP-N-acetylglucosamine + H+ + HMA <-> UDP-3-O-(beta-hydroxymyristoyl)-N-acetylglucosamine + ACP  (cytosol)
   Genes: deo:CAY53_09145

7. LpxC deacetylase, EC 3.5.1.108
   H2O + UDP-3-O-(beta-hydroxymyristoyl)-N-acetylglucosamine <-> Acetate + UDP-3-O-(beta-hydroxymyristoyl)-D-glucosamine  (cytosol)
   Genes: deo:CAY53_02650

8. (3R)-3-Hydroxymyristoyl-[Acyl-Carrier Protein]:Udp-3-O-[(3R)-3-Hydroxymyristoyl]-Alpha-D-Glucosamine N-Acetyltransferase, EC 2.3.1.191
   UDP-2,3-bis(3-hydroxytetradecanoyl)glucosamine + ACP <-> UDP-3-O-(beta-hydroxymyristoyl)-D-glucosamine + HMA  (cytosol)
   Genes: deo:CAY53_09155

9. 2-Dehydro-3-deoxy-D-octonate-8-phosphate, EC 2.5.1.55, 4.1.2.16
   H2O + Phosphoenolpyruvate + D-Arabinose5-phosphate -> 3-Deoxy-D-manno-octulosonate8-phosphate + Phosphate  (cytosol)
   Genes: deo:CAY53_02355

10. 3-Deoxy-Manno-Octulosonate-8-Phosphatase, EC 3.1.3.45
   H2O + 3-Deoxy-D-manno-octulosonate8-phosphate -> Phosphate + KDO  (cytosol)
   Genes: deo:CAY53_02350

11. CTP:3-deoxy-D-manno-octulosonate cytidylyltransferase, EC 2.7.7.38
   KDO + CTP -> CMP-KDO + PPi + H+  (cytosol)
   Genes: deo:CAY53_11820

12. sedoheptulose 7-phosphate isomerase, EC 5.3.1.28
   Sedoheptulose7-phosphate <-> D-Glycero-D-manno-heptose7-phosphate  (cytosol)
   Genes: deo:CAY53_00490

13. D-glycero-D-manno-heptose 7-phosphate kinase, EC 2.7.1.167
   D-Glycero-D-manno-heptose7-phosphate + ATP <-> D-Glycero-D-manno-heptose1-7-bisphosphate + ADP + H+  (cytosol)
   Genes: dpr:Despr_2792

14. D-Glycero-Beta-D-Manno-Heptose 1,7-Bisphosphate 7-Phosphohydrolase, EC 3.1.3.82
   H2O + D-Glycero-D-manno-heptose1-7-bisphosphate <-> Phosphate + D-Glycero-D-manno-heptose1-phosphate  (cytosol)
   Genes: deo:CAY53_10085

15. D-glycero-D-manno-hepose 1-phosphate adenyltransferase, EC 2.7.7.70
   D-Glycero-D-manno-heptose1-phosphate + ATP -> ADP-D-glycero-D-manno-heptose + PPi  (cytosol)
   Genes: dpr:Despr_2792

16. ADP-D-glycero-D-manno-heptose 6-epimerase, EC 5.1.3.20
   ADP-D-glycero-D-manno-heptose <-> ADP-L-glycero-D-manno-heptose  (cytosol)
   Genes: deo:CAY53_10350

17. D-glycero-alpha-D-manno-heptose 7-phosphate aldose-ketose-isomerase, EC 5.3.1.28
   Sedoheptulose7-phosphate <-> (5R)-5-[(1R)-1-hydroxy-2-(phosphonatooxy)ethyl]-alpha-D-lyxopyranose  (cytosol)
   Genes: deo:CAY53_00490

18. D-Glycero-Alpha-D-Manno-Heptose 1,7-Bisphosphate 7-Phosphohydrolase, EC 3.1.3.83
   (5R)-5-[(1R)-1-hydroxy-2-(phosphonatooxy)ethyl]-1-O-phosphonato-alpha-D-lyxopyranose + H2O <-> 1-O-phosphonato-D-glycero-alpha-D-manno-heptopyranose + Phosphate  (cytosol)
   Genes: deo:CAY53_10085

Genes: deo:CAY53_07040, hmc:HYPMC_2860, bacc:BRDCF_p905, cch:Cag_1483, deo:CAY53_09145, vei:Veis_4893, deo:CAY53_02655, deo:CAY53_02355, deo:CAY53_00580, hhl:Halha_2401, rva:Rvan_1735, deo:CAY53_11065, hor:Hore_18890, deo:CAY53_11820, dpr:Despr_2792, deo:CAY53_10350, deo:CAY53_09155, deo:CAY53_00490, deo:CAY53_10085, deo:CAY53_02350, deo:CAY53_02650

Subsystem: Lipopolysaccharide biosynthesis